Organism: Anthoceros agrestis
Source: MapMan bin assignment (PLAZA 5.0)

Activity (1):
AagrBONN_evm.TU.Sc2ySwM_228.4931

Activity (3):
AagrBONN_evm.TU.Sc2ySwM_117.4035, AagrBONN_evm.TU.Sc2ySwM_117.4036, AagrBONN_evm.TU.Sc2ySwM_117.3979

Activity (1):
AagrBONN_evm.TU.Sc2ySwM_368.1140

Activity (2):
AagrBONN_evm.TU.Sc2ySwM_344.3222 AagrBONN_evm.TU.Sc2ySwM_344.3189

MapMan bin: Phytohormone action > signalling peptides > NCRP (non-cysteine-rich-peptide) category
Identifier: 11.10.1
Parent bin: Phytohormone action > signalling peptides
Child terms with annotated genes: Phytohormone action > signalling peptides > NCRP (non-cysteine-rich-peptide) category > CLE-peptide activity (1); Phytohormone action > signalling peptides > NCRP (non-cysteine-rich-peptide) category > PNP-peptide activity (3); Phytohormone action > signalling peptides > NCRP (non-cysteine-rich-peptide) category > DVL/ROT-peptide activity (1); Phytohormone action > signalling peptides > NCRP (non-cysteine-rich-peptide) category > TDL-peptide activity (2)
